# RNA biosynthesis > RNA polymerase II-dependent transcription > transcription initiation > TFIIh basal transcription factor complex > core module > component TFB5

Organism: Miscanthus sinensis
Source: MapMan bin assignment (PLAZA 5.0)

Genes assigned to this bin (5):
Misin16G009900, Misin16G010300, Misin16G123400, Misin17G015300, Misin17G118800

Identifier: 15.3.3.5.1.7
Parent bin: RNA biosynthesis > RNA polymerase II-dependent transcription > transcription initiation > TFIIh basal transcription factor complex > core module
